Methionine Metabolism in Pseudobacteroides cellulosolvens ATCC 35603 DSM 2933
Subsystem of EMBL GEMs Pseudobacteroides cellulosolvens ATCC 35603 DSM 2933, a genome-scale metabolic model of Pseudobacteroides cellulosolvens ATCC 35603 DSM 2933. It holds 20 reactions and 12 genes.
The model file names no subsystems; reactions are grouped by the subsystem or pathway that their identifiers have in BiGG, VMH, KEGG or MetaCyc, so a group may be only a fragment of its pathway.

1. Homoserine O trans acetylase, EC 2.3.1.31
   Acetyl-CoA + L-Homoserine ⇌ Coenzyme A + O Acetyl L homoserine  (cytosol)
   Genes: WP_036946886.1 or WP_036946892.1

2. O acetylhomoserine  thiol  lyase, EC 2.5.1.49
   Hydrogen sulfide + O Acetyl L homoserine → Acetate + H+ + L-Homocysteine  (cytosol)
   Genes: WP_036946886.1 or WP_081926910.1

3. Adenosylhomocysteinase, EC 3.3.1.1
   S-Adenosyl-L-homocysteine + H2O ⇌ Adenosine + L-Homocysteine  (cytosol)
   Genes: WP_036944508.1

4. Cystathionine beta synthase, EC 4.2.1.22
   L-Homocysteine + L-Serine → L-Cystathionine + H2O  (cytosol)
   Genes: WP_050753265.1

5. Cystathionine g lyase, EC 4.4.1.1
   L-Cystathionine + H2O → 2-Oxobutanoate + L-Cysteine + Ammonium  (cytosol)
   Genes: WP_081926910.1

6. Metb1, EC 2.5.1.48
   L-Cysteine + O Acetyl L homoserine → Acetate + L-Cystathionine + H+  (cytosol)
   Genes: WP_081926910.1

7. Cystathionine b-lyase, EC 4.4.1.8
   L-Cystathionine + H2O → L-Homocysteine + Ammonium + Pyruvate  (cytosol)
   Genes: WP_036941317.1 or WP_081926910.1

8. Homocysteine S-methyltransferase, EC 2.1.1.10
   S-Adenosyl-L-methionine + L-Homocysteine → S-Adenosyl-L-homocysteine + H+ + L-Methionine  (cytosol)
   Genes: WP_036945376.1

9. Cytosine 5 methyltransferase, EC 2.1.1.37
   S-Adenosyl-L-methionine + Cytosine ⇌ S-Adenosyl-L-homocysteine + H+ + 5-Methylcytosine  (cytosol)

10. Methionine adenosyltransferase, EC 2.5.1.6
   ATP + H2O + L-Methionine → S-Adenosyl-L-methionine + Phosphate + Diphosphate  (cytosol)
   Genes: WP_036936568.1

11. Methionine oxidation (spontaneous)
   Hydrogen peroxide + L-Methionine → H2O + L-Methionine Sulfoxide  (cytosol)
   Genes: none (spontaneous)

12. L-methionine-S-oxide reductase, EC 1.8.4.14
   L-Methionine Sulfoxide + Reduced thioredoxin → H2O + L-Methionine + Oxidized thioredoxin  (cytosol)
   Genes: WP_036935228.1

13. Methionine oxidation 2 (spontaneous)
   Hydrogen peroxide + L-Methionine → H2O + L-methionine-R-sulfoxide  (cytosol)
   Genes: none (spontaneous)

14. L-methionine-R-sulfoxide reductase, EC 1.8.4.14
   L-methionine-R-sulfoxide + Reduced thioredoxin → H2O + L-Methionine + Oxidized thioredoxin  (cytosol)
   Genes: WP_036935228.1

15. Methionine synthase, EC 2.1.1.13
   5-Methyltetrahydrofolate + L-Homocysteine → H+ + L-Methionine + 5,6,7,8-Tetrahydrofolate  (cytosol)
   Genes: WP_036939860.1 or WP_036939861.1 or WP_036942250.1

16. METS, EC 2.1.1.13
   5-Methyltetrahydrofolate + L-Homocysteine → L-Methionine + 5,6,7,8-Tetrahydrofolate  (cytosol)
   Genes: WP_036942250.1

17. O-succinylhomoserine lyase (L-cysteine), EC 2.5.1.48
   L-Cysteine + O-Succinyl-L-homoserine → L-Cystathionine + H+ + Succinate  (cytosol)
   Genes: WP_081926910.1

18. Homoserine O-succinyltransferase, EC 2.3.1.46
   L-Homoserine + Succinyl-CoA → Coenzyme A + O-Succinyl-L-homoserine  (cytosol)
   Genes: WP_036946892.1

19. O-succinylhomoserine lyase (H2S), EC 2.5.1.48
   Hydrogen sulfide + O-Succinyl-L-homoserine → H+ + L-Homocysteine + Succinate  (cytosol)
   Genes: WP_036946886.1 or WP_081926910.1

20. O succinylhomoserine lyase  elimination   reversible, EC 4.2.99.9
   H2O + O-Succinyl-L-homoserine → 2-Oxobutanoate + H+ + Ammonium + Succinate  (cytosol)
   Genes: WP_081926910.1

Genes: WP_036944508.1, WP_036946886.1, WP_081926910.1, WP_036941317.1, WP_050753265.1, WP_036945376.1, WP_036946892.1, WP_036936568.1, WP_036939860.1, WP_036939861.1, WP_036942250.1, WP_036935228.1